EIF5A hypusination in Aleadryas rufinucha

Class: Protein modification. Proteins placed by automatic annotation (unreviewed entries).

Member: deoxyhypusine monooxygenase (EC 1.14.99.29). Genes: Dohh (ALERUF_R04037, A0A7K8I6B5)
  [eIF5A protein]-deoxyhypusine + AH2 + O2 = [eIF5A protein]-hypusine + A + H2O [RHEA:14101]
